Protein biosynthesis > organelle machinery > mitochondrial ribosome > large ribosomal subunit proteome > component mtRPL16
Oryza alta, MapMan bin assignment (PLAZA 5.0)

Identifier: 17.7.1.1.15
Parent bin: Protein biosynthesis > organelle machinery > mitochondrial ribosome > large ribosomal subunit proteome

Genes assigned to this bin (1):
- GWHGAZTO047827
